A KEGG organism pathway
Organism: Fictibacillus tiangongensis JL2B1089
The steps and any description are KEGG's general ones. This genome's genes are matched to them by orthology.
Only part of this genome's gene assignments is listed here.

Reactions
- L-Tyrosine <=> 3-(4-Hydroxyphenyl)pyruvate. L-Tyrosine + 2-Oxoglutarate <=> 3-(4-Hydroxyphenyl)pyruvate + L-Glutamate (R00734, EC 2.6.1.9). Catalysed by histidinol-phosphate aminotransferase: hisC (ACNJYY_12905).

Name of this pathway: Novobiocin biosynthesis - Fictibacillus tiangongensis JL2B1089
KEGG pathway ftgc00401
Class: Metabolism > Biosynthesis of other secondary metabolites
